Cell wall organisation > cutin and suberin > alkyl-hydrocinnamate biosynthesis > feruroyl-coenzyme A transferase
Brassica napus, MapMan bin assignment (PLAZA 5.0)

Identifier: 21.9.2.1
Parent bin: Cell wall organisation > cutin and suberin > alkyl-hydrocinnamate biosynthesis

Genes assigned to this bin (8):
C06p19550 A07p20630 C03p62890 C04p48110 A06p18980 A04p14080 C08p23710 A06p30180
